EMBL GEMs Marininema mesophilum DSM 45610: Threonine and Lysine Metabolism
Organism: Marininema mesophilum DSM 45610
14 reactions and 21 genes.
The model file names no subsystems; reactions are grouped by the subsystem or pathway that their identifiers have in BiGG, VMH, KEGG or MetaCyc, so a group may be only a fragment of its pathway.

1. Aspartate kinase, EC 2.7.2.4
   L-Aspartate + ATP <=> 4-Phospho-L-aspartate + ADP  (cytosol)
   Genes: WP_091735483.1 or WP_091736168.1

2. Aspartate-semialdehyde dehydrogenase, EC 1.2.1.11
   L-Aspartate 4-semialdehyde + NADP+ + Phosphate <=> 4-Phospho-L-aspartate + H+ + NADPH  (cytosol)
   Genes: WP_091736165.1

3. L-allo-threonine dehydrogenase, EC 1.1.1.381
   L-Allo-threonine + NADP+ <=> L-2-Amino-3-oxobutanoate + H+ + NADPH  (cytosol)
   Genes: WP_091737476.1 or WP_091738523.1

4. Homoserine dehydrogenase (NADPH), EC 1.1.1.3
   L-Homoserine + NADP+ <=> L-Aspartate 4-semialdehyde + H+ + NADPH  (cytosol)
   Genes: WP_091735756.1 or WP_091742476.1

5. Dihydrodipicolinate synthase
   L-Aspartate 4-semialdehyde + Pyruvate => 2,3-Dihydrodipicolinate + H+ + 2 H2O  (cytosol)
   Genes: WP_091736171.1

6. Dihydrodipicolinate reductase (NADPH), EC 1.3.1.26
   2,3-Dihydrodipicolinate + H+ + NADPH => NADP+ + 2,3,4,5-Tetrahydrodipicolinate  (cytosol)
   Genes: WP_091737795.1

7. Tetrahydrodipicolinate succinylase, EC 2.3.1.117
   H2O + Succinyl-CoA + 2,3,4,5-Tetrahydrodipicolinate => CoA + N-Succinyl-2-L-amino-6-oxoheptanedioate  (cytosol)
   Genes: WP_091736813.1

8. Succinyldiaminopimelate transaminase, EC 2.6.1.17
   2-Oxoglutarate + N-Succinyl-LL-2,6-diaminoheptanedioate <=> L-Glutamate + N-Succinyl-2-L-amino-6-oxoheptanedioate  (cytosol)
   Genes: WP_091736756.1 or WP_091740193.1

9. Homoserine kinase, EC 2.7.1.39
   ATP + L-Homoserine => ADP + H+ + O-Phospho-L-homoserine  (cytosol)
   Genes: WP_091735762.1

10. Threonine synthase, EC 4.2.3.1
   H2O + O-Phospho-L-homoserine => Phosphate + L-Threonine  (cytosol)
   Genes: WP_091735759.1 or WP_091738007.1

11. Succinyl-diaminopimelate desuccinylase, EC 3.5.1.18
   H2O + N-Succinyl-LL-2,6-diaminoheptanedioate => LL-2,6-Diaminoheptanedioate + Succinate  (cytosol)
   Genes: WP_091734983.1 or WP_091735000.1 or WP_091742082.1

12. Diaminopimelate epimerase, EC 5.1.1.7
   LL-2,6-Diaminoheptanedioate <=> Meso-2,6-Diaminoheptanedioate  (cytosol)
   Genes: WP_091735391.1

13. Diaminopimelate decarboxylase, EC 4.1.1.20
   Meso-2,6-Diaminoheptanedioate + H+ => CO2 + L-Lysine  (cytosol)
   Genes: WP_091737389.1

14. Lysine decarboxylase, EC 4.1.1.18
   H+ + L-Lysine => 1,5-Diaminopentane + CO2  (cytosol)
   Genes: WP_091738930.1